DNA replication in Winogradskyella psychrotolerans RS-3

Class: Genetic information processing. Proteins placed by automatic annotation (unreviewed entries).

Other members. Genes: ADIWIN_3940 (S7VKM3)
